External stimuli response > symbiont > common symbiotic signalling pathway (CSSP) > exopolysaccharide receptor kinase (EPR3)
Manihot esculenta, MapMan bin assignment (MapMan store resource 540)

Identifier: 26.10.1.12
Parent bin: External stimuli response > symbiont > common symbiotic signalling pathway (CSSP)

Genes assigned to this bin (2):
- LOC110618312 (lysM domain receptor-like kinase 3)
- LOC110630082 (lysM domain receptor-like kinase 3)
